4 hydroxyphenylacetate catabolism in Algoriphagus resistens NH1
Subsystem of EMBL GEMs Algoriphagus resistens NH1, a genome-scale metabolic model of Algoriphagus resistens NH1. It holds 4 reactions and 3 genes.
The model file names no subsystems; reactions are grouped by the subsystem or pathway that their identifiers have in BiGG, VMH, KEGG or MetaCyc, so a group may be only a fragment of its pathway.

reaction | equation | compartment | EC | gene rule | PMID
3 4 dihydroxyphenylacetate 2 3 dioxygenase | O2 + 3-4-Dihydroxyphenylacetate => H+ + 2-Hydroxy-5-carboxymethylmuconate-Semialdehyde | cytosol | 1.13.11.15 | - | -
4 carboxy 2 hydroxymuconate 6 semialdehyde dehydrogenase | H2O + NAD+ + 2-Hydroxy-5-carboxymethylmuconate-Semialdehyde => 2 H+ + NADH + 5-Carboxymethyl-2-hydroxymuconate | cytosol | 1.2.1.60 | WP_057939012.1 | -
5 carboxymethyl 2 hydroxymuconate delta isomerase | 5-Carboxymethyl-2-hydroxymuconate => 5-Carboxy-2-oxohept-3-enedioate | cytosol | 5.3.3.10 | WP_057940539.1 | -
5 carboxy 2 oxohept 3 enedioate decarboxylation | H+ + 5-Carboxy-2-oxohept-3-enedioate => CO2 + 2-Hydroxyhepta-2-4-dienedioate | cytosol | - | WP_057935800.1 | -